Glycerophospholipid metabolism in Myxococcus fulvus HW 1
Subsystem of EMBL GEMs Myxococcus fulvus HW 1, a genome-scale metabolic model of Myxococcus fulvus HW 1. It holds 143 reactions and 31 genes.
The model file names no subsystems; reactions are grouped by the subsystem or pathway that their identifiers have in BiGG, VMH, KEGG or MetaCyc, so a group may be only a fragment of its pathway.

1. Acyl-(acyl carrier protein):phosphate acyltransferase (C12:0)
   Dodecanoyl-ACP (n-C12:0ACP) + H+ + Phosphate → Acyl carrier protein + Dodecanoly-phosphate (n-C12:0)  (cytosol)
   Genes: WP_013941335.1

2. Acyl-phosphate:glycerol-3-phosphate acyltransferase (C12:0)
   Dodecanoly-phosphate (n-C12:0) + Glycerol 3-phosphate → 1-dodecanoyl-sn-glycerol 3-phosphate + H+ + Phosphate  (cytosol)
   Genes: WP_013935395.1

3. 1-tetradecanoyl-sn-glycerol 3-phosphate O-acyltransferase (n-C12:0), EC 2.3.1.51
   1-dodecanoyl-sn-glycerol 3-phosphate + Dodecanoyl-ACP (n-C12:0ACP) → Acyl carrier protein + 1,2-didodecanoyl-sn-glycerol 3-phosphate  (cytosol)
   Genes: WP_013938295.1 or WP_013938553.1 or WP_013942027.1 or WP_043711382.1

4. CDP-diacylglycerol synthetase (n-C12:0), EC 2.7.7.41
   CTP + H+ + 1,2-didodecanoyl-sn-glycerol 3-phosphate → CDP-1,2-didodecanoylglycerol + Diphosphate  (cytosol)
   Genes: WP_013939130.1

5. Phosphatidylglycerol synthase (n-C12:0), EC 2.7.8.5
   CDP-1,2-didodecanoylglycerol + Glycerol 3-phosphate → CMP + H+ + Phosphatidylglycerophosphate (didodecanoyl, n-C12:0)  (cytosol)
   Genes: WP_013941190.1

6. Phosphatidylserine syntase (n-C12:0), EC 2.7.8.8
   CDP-1,2-didodecanoylglycerol + L-Serine → CMP + H+ + Phosphatidylserine (didodecanoyl, n-C12:0)  (cytosol)
   Genes: WP_013935415.1

7. Phosphatidylserine decarboxylase (n-C12:0), EC 4.1.1.65
   H+ + Phosphatidylserine (didodecanoyl, n-C12:0) → CO2 + Phosphatidylethanolamine (didodecanoyl, n-C12:0)  (cytosol)
   Genes: WP_013940353.1

8. Acylphosphatase (C12:0)
   Dodecanoly-phosphate (n-C12:0) + H2O → Dodecanoate (n-C12:0) + 2 H+ + Phosphate  (cytosol)
   Genes: WP_082207294.1

9. 2-acyl-glycerophospho-ethanolamine acyltransferase (n-C12:0)
   2-Acyl-sn-glycero-3-phosphoethanolamine (n-C12:0) + ATP + Dodecanoate (n-C12:0) → AMP + Phosphatidylethanolamine (didodecanoyl, n-C12:0) + Diphosphate  (cytosol)
   Genes: WP_013935334.1

10. 2-acyl-glycerophospho-glycerol acyltransferase (n-C12:0)
   2-Acyl-sn-glycero-3-phosphoglycerol (n-C12:0) + ATP + Dodecanoate (n-C12:0) → AMP + Phosphatidylglycerol (didodecanoyl, n-C12:0) + Diphosphate  (cytosol)
   Genes: WP_013935334.1

11. Acyl-(acyl carrier protein):phosphate acyltransferase (C14:0)
   H+ + Myristoyl-ACP (n-C14:0ACP) + Phosphate → Acyl carrier protein + Tetradecanoyl-phosphate (n-C14:0)  (cytosol)
   Genes: WP_013941335.1

12. Acyl-phosphate:glycerol-3-phosphate acyltransferase (C14:0)
   Glycerol 3-phosphate + Tetradecanoyl-phosphate (n-C14:0) → 1-tetradecanoyl-sn-glycerol 3-phosphate + H+ + Phosphate  (cytosol)
   Genes: WP_013935395.1

13. 1-tetradecanoyl-sn-glycerol 3-phosphate O-acyltransferase (n-C14:0), EC 2.3.1.51
   1-tetradecanoyl-sn-glycerol 3-phosphate + Myristoyl-ACP (n-C14:0ACP) → Acyl carrier protein + 1,2-ditetradecanoyl-sn-glycerol 3-phosphate  (cytosol)
   Genes: WP_013938295.1 or WP_013938553.1 or WP_013942027.1

14. CDP-diacylglycerol synthetase (n-C14:0), EC 2.7.7.41
   CTP + H+ + 1,2-ditetradecanoyl-sn-glycerol 3-phosphate → CDP-1,2-ditetradecanoylglycerol + Diphosphate  (cytosol)
   Genes: WP_013939130.1

15. Phosphatidylglycerol synthase (n-C14:0)
   CDP-1,2-ditetradecanoylglycerol + Glycerol 3-phosphate → CMP + H+ + Phosphatidylglycerophosphate (ditetradecanoyl, n-C14:0)  (cytosol)
   Genes: WP_013941190.1

16. Phosphatidylserine syntase (n-C14:0)
   CDP-1,2-ditetradecanoylglycerol + L-Serine → CMP + H+ + Phosphatidylserine (ditetradecanoyl, n-C14:0)  (cytosol)
   Genes: WP_013935415.1

17. Phosphatidylserine decarboxylase (n-C14:0)
   H+ + Phosphatidylserine (ditetradecanoyl, n-C14:0) → CO2 + Phosphatidylethanolamine (ditetradecanoyl, n-C14:0)  (cytosol)
   Genes: WP_013940353.1

18. Acylphosphatase (C14:0)
   H2O + Tetradecanoyl-phosphate (n-C14:0) → 2 H+ + Phosphate + Tetradecanoate (n-C14:0)  (cytosol)
   Genes: WP_082207294.1

19. 2-acyl-glycerophospho-ethanolamine acyltransferase (n-C14:0)
   2-Acyl-sn-glycero-3-phosphoethanolamine (n-C14:0) + ATP + Tetradecanoate (n-C14:0) → AMP + Phosphatidylethanolamine (ditetradecanoyl, n-C14:0) + Diphosphate  (cytosol)
   Genes: WP_013935334.1

20. 2-acyl-glycerophospho-glycerol acyltransferase (n-C14:0)
   2-Acyl-sn-glycero-3-phosphoglycerol (n-C14:0) + ATP + Tetradecanoate (n-C14:0) → AMP + Phosphatidylglycerol (ditetradecanoyl, n-C14:0) + Diphosphate  (cytosol)
   Genes: WP_013935334.1

21. Acyl-(acyl carrier protein):phosphate acyltransferase (C14:1)
   H+ + Phosphate + Cis-tetradec-7-enoyl-[acyl-carrier protein] (n-C14:1) → Acyl carrier protein + Tetradecanoyl-phosphate (n-C14:1)  (cytosol)
   Genes: WP_013941335.1

22. Acyl-phosphate:glycerol-3-phosphate acyltransferase (C14:1)
   Glycerol 3-phosphate + Tetradecanoyl-phosphate (n-C14:1) → 1-tetradec-7-enoyl-sn-glycerol 3-phosphate + H+ + Phosphate  (cytosol)
   Genes: WP_013935395.1

23. 1-tetradec-7-enoyl-sn-glycerol 3-phosphate O-acyltransferase (n-C14:1), EC 2.3.1.51
   1-tetradec-7-enoyl-sn-glycerol 3-phosphate + Cis-tetradec-7-enoyl-[acyl-carrier protein] (n-C14:1) → Acyl carrier protein + 1,2-ditetradec-7-enoyl-sn-glycerol 3-phosphate  (cytosol)
   Genes: WP_013942027.1

24. CDP-diacylglycerol synthetase (n-C14:1), EC 2.7.7.41
   CTP + H+ + 1,2-ditetradec-7-enoyl-sn-glycerol 3-phosphate → CDP-1,2-ditetradec-7-enoylglycerol + Diphosphate  (cytosol)
   Genes: WP_013939130.1

25. Phosphatidylglycerol synthase (n-C14:1)
   CDP-1,2-ditetradec-7-enoylglycerol + Glycerol 3-phosphate → CMP + H+ + Phosphatidylglycerophosphate (ditetradec-7-enoyl, n-C14:1)  (cytosol)
   Genes: WP_013941190.1

26. Phosphatidylserine syntase (n-C14:1)
   CDP-1,2-ditetradec-7-enoylglycerol + L-Serine → CMP + H+ + Phosphatidylserine (ditetradec-7-enoyl, n-C14:1)  (cytosol)
   Genes: WP_013935415.1

27. Phosphatidylserine decarboxylase (n-C14:1)
   H+ + Phosphatidylserine (ditetradec-7-enoyl, n-C14:1) → CO2 + Phosphatidylethanolamine (ditetradec-7-enoyl, n-C14:1)  (cytosol)
   Genes: WP_013940353.1

28. Acylphosphatase (C14:1)
   H2O + Tetradecanoyl-phosphate (n-C14:1) → 2 H+ + Phosphate + Tetradecenoate (n-C14:1)  (cytosol)
   Genes: WP_082207294.1

29. 2-acyl-glycerophospho-ethanolamine acyltransferase (n-C14:1)
   2-Acyl-sn-glycero-3-phosphoethanolamine (n-C14:1) + ATP + Tetradecenoate (n-C14:1) → AMP + Phosphatidylethanolamine (ditetradec-7-enoyl, n-C14:1) + Diphosphate  (cytosol)
   Genes: WP_013935334.1

30. 2-acyl-glycerophospho-glycerol acyltransferase (n-C14:1)
   2-Acyl-sn-glycero-3-phosphoglycerol (n-C14:1) + ATP + Tetradecenoate (n-C14:1) → AMP + Phosphatidylglycerol (ditetradec-7-enoyl, n-C14:1) + Diphosphate  (cytosol)
   Genes: WP_013935334.1

31. Acyl-(acyl carrier protein):phosphate acyltransferase (C16:0)
   H+ + Palmitoyl-ACP (n-C16:0ACP) + Phosphate → Acyl carrier protein + Hexadecanoyl-phosphate (n-C16:0)  (cytosol)
   Genes: WP_013941335.1

32. Acyl-phosphate:glycerol-3-phosphate acyltransferase (C16:0)
   Glycerol 3-phosphate + Hexadecanoyl-phosphate (n-C16:0) → 1-hexadecanoyl-sn-glycerol 3-phosphate + H+ + Phosphate  (cytosol)
   Genes: WP_013935395.1

33. 1-hexadecanoyl-sn-glycerol 3-phosphate O-acyltransferase (n-C16:0), EC 2.3.1.51
   1-hexadecanoyl-sn-glycerol 3-phosphate + Palmitoyl-ACP (n-C16:0ACP) → Acyl carrier protein + 1,2-dihexadecanoyl-sn-glycerol 3-phosphate  (cytosol)
   Genes: WP_013938295.1 or WP_013938553.1 or WP_013939257.1 or WP_013939895.1 or WP_013940640.1 or WP_013942027.1 or WP_013942202.1 or WP_043711382.1

34. CDP-diacylglycerol synthetase (n-C16:0), EC 2.7.7.41
   CTP + H+ + 1,2-dihexadecanoyl-sn-glycerol 3-phosphate → CDP-1,2-dihexadecanoylglycerol + Diphosphate  (cytosol)
   Genes: WP_013939130.1

35. Phosphatidylglycerol synthase (n-C16:0), EC 2.7.8.5
   CDP-1,2-dihexadecanoylglycerol + Glycerol 3-phosphate → CMP + H+ + Phosphatidylglycerophosphate (dihexadecanoyl, n-C16:0)  (cytosol)
   Genes: WP_013937056.1 or WP_013941190.1

36. Phosphatidylserine syntase (n-C16:0), EC 2.7.8.8
   CDP-1,2-dihexadecanoylglycerol + L-Serine → CMP + H+ + Phosphatidylserine (dihexadecanoyl, n-C16:0)  (cytosol)
   Genes: WP_013935415.1

37. Phosphatidylserine decarboxylase (n-C16:0), EC 4.1.1.65
   H+ + Phosphatidylserine (dihexadecanoyl, n-C16:0) → CO2 + Phosphatidylethanolamine (dihexadecanoyl, n-C16:0)  (cytosol)
   Genes: WP_013940353.1

38. Acylphosphatase (C16:0)
   H2O + Hexadecanoyl-phosphate (n-C16:0) → 2 H+ + Hexadecanoate (n-C16:0) + Phosphate  (cytosol)
   Genes: WP_082207294.1

39. 2-acyl-glycerophospho-ethanolamine acyltransferase (n-C16:0), EC 2.3.1.40
   2-Acyl-sn-glycero-3-phosphoethanolamine (n-C16:0) + ATP + Hexadecanoate (n-C16:0) → AMP + Phosphatidylethanolamine (dihexadecanoyl, n-C16:0) + Diphosphate  (cytosol)
   Genes: WP_013935334.1

40. 2-acyl-glycerophospho-glycerol acyltransferase (n-C16:0)
   2-Acyl-sn-glycero-3-phosphoglycerol (n-C16:0) + ATP + Hexadecanoate (n-C16:0) → AMP + Phosphatidylglycerol (dihexadecanoyl, n-C16:0) + Diphosphate  (cytosol)
   Genes: WP_013935334.1

41. Acyl-(acyl carrier protein):phosphate acyltransferase (C16:1)
   H+ + Cis-hexadec-9-enoyl-[acyl-carrier protein] (n-C16:1) + Phosphate → Acyl carrier protein + Hexadecanoyl-phosphate (n-C16:1)  (cytosol)
   Genes: WP_013941335.1

42. Acyl-phosphate:glycerol-3-phosphate acyltransferase (C16:1)
   Glycerol 3-phosphate + Hexadecanoyl-phosphate (n-C16:1) → 1-hexadec-9-enoyl-sn-glycerol 3-phosphate + H+ + Phosphate  (cytosol)
   Genes: WP_013935395.1

43. 1-hexadec-7-enoyl-sn-glycerol 3-phosphate O-acyltransferase (n-C16:1), EC 2.3.1.51
   1-hexadec-9-enoyl-sn-glycerol 3-phosphate + Cis-hexadec-9-enoyl-[acyl-carrier protein] (n-C16:1) → Acyl carrier protein + 1,2-dihexadec-9-enoyl-sn-glycerol 3-phosphate  (cytosol)
   Genes: WP_013938295.1 or WP_013938553.1 or WP_013942027.1 or WP_013942202.1 or WP_043711382.1

44. CDP-diacylglycerol synthetase (n-C16:1), EC 2.7.7.41
   CTP + H+ + 1,2-dihexadec-9-enoyl-sn-glycerol 3-phosphate → CDP-1,2-dihexadec-9-enoylglycerol + Diphosphate  (cytosol)
   Genes: WP_013939130.1

45. Phosphatidylglycerol synthase (n-C16:1), EC 2.7.8.5
   CDP-1,2-dihexadec-9-enoylglycerol + Glycerol 3-phosphate → CMP + H+ + Phosphatidylglycerophosphate (dihexadec-9-enoyl, n-C16:1)  (cytosol)
   Genes: WP_013941190.1

46. Phosphatidylserine syntase (n-C16:1), EC 2.7.8.8
   CDP-1,2-dihexadec-9-enoylglycerol + L-Serine → CMP + H+ + Phosphatidylserine (dihexadec-9-enoyl, n-C16:1)  (cytosol)
   Genes: WP_013935415.1

47. Phosphatidylserine decarboxylase (n-C16:1), EC 4.1.1.65
   H+ + Phosphatidylserine (dihexadec-9-enoyl, n-C16:1) → CO2 + Phosphatidylethanolamine (dihexadec-9enoyl, n-C16:1)  (cytosol)
   Genes: WP_013940353.1

48. Acylphosphatase (C16:1)
   H2O + Hexadecanoyl-phosphate (n-C16:1) → 2 H+ + Hexadecenoate (n-C16:1) + Phosphate  (cytosol)
   Genes: WP_082207294.1

49. 2-acyl-glycerophospho-ethanolamine acyltransferase (n-C16:1)
   2-Acyl-sn-glycero-3-phosphoethanolamine (n-C16:1) + ATP + Hexadecenoate (n-C16:1) → AMP + Phosphatidylethanolamine (dihexadec-9enoyl, n-C16:1) + Diphosphate  (cytosol)
   Genes: WP_013935334.1

50. 2-acyl-glycerophospho-glycerol acyltransferase (n-C16:1)
   2-Acyl-sn-glycero-3-phosphoglycerol (n-C16:1) + ATP + Hexadecenoate (n-C16:1) → AMP + Phosphatidylglycerol (dihexadec-9-enoyl, n-C16:1) + Diphosphate  (cytosol)
   Genes: WP_013935334.1

51. Acyl-(acyl carrier protein):phosphate acyltransferase (C18:0)
   H+ + Octadecanoyl-ACP (n-C18:0ACP) + Phosphate → Acyl carrier protein + Octadecanoyl-phosphate (n-C18:0)  (cytosol)
   Genes: WP_013941335.1

52. Acyl-phosphate:glycerol-3-phosphate acyltransferase (C18:0)
   Glycerol 3-phosphate + Octadecanoyl-phosphate (n-C18:0) → 1-octadecanoyl-sn-glycerol 3-phosphate + H+ + Phosphate  (cytosol)
   Genes: WP_013935395.1

53. 1-octadecanoyl-sn-glycerol 3-phosphate O-acyltransferase (n-C18:0), EC 2.3.1.51
   1-octadecanoyl-sn-glycerol 3-phosphate + Octadecanoyl-ACP (n-C18:0ACP) → Acyl carrier protein + 1,2-dioctadecanoyl-sn-glycerol 3-phosphate  (cytosol)
   Genes: WP_013938295.1 or WP_013938553.1 or WP_013942027.1 or WP_013942202.1 or WP_043711382.1

54. CDP-diacylglycerol synthetase (n-C18:0), EC 2.7.7.41
   CTP + H+ + 1,2-dioctadecanoyl-sn-glycerol 3-phosphate → CDP-1,2-dioctadecanoylglycerol + Diphosphate  (cytosol)
   Genes: WP_013939130.1

55. Phosphatidylglycerol synthase (n-C18:0), EC 2.7.8.5
   CDP-1,2-dioctadecanoylglycerol + Glycerol 3-phosphate → CMP + H+ + Phosphatidylglycerophosphate (dioctadecanoyl, n-C18:0)  (cytosol)
   Genes: WP_013941190.1

56. Phosphatidylserine syntase (n-C18:0), EC 2.7.8.8
   CDP-1,2-dioctadecanoylglycerol + L-Serine → CMP + H+ + Phosphatidylserine (dioctadecanoyl, n-C18:0)  (cytosol)
   Genes: WP_013935415.1

57. Phosphatidylserine decarboxylase (n-C18:0), EC 4.1.1.65
   H+ + Phosphatidylserine (dioctadecanoyl, n-C18:0) → CO2 + Phosphatidylethanolamine (dioctadecanoyl, n-C18:0)  (cytosol)
   Genes: WP_013940353.1

58. Acylphosphatase (C18:0)
   H2O + Octadecanoyl-phosphate (n-C18:0) → 2 H+ + Octadecanoate (n-C18:0) + Phosphate  (cytosol)
   Genes: WP_082207294.1

59. 2-acyl-glycerophospho-ethanolamine acyltransferase (n-C18:0), EC 2.3.1.40
   2-Acyl-sn-glycero-3-phosphoethanolamine (n-C18:0) + ATP + Octadecanoate (n-C18:0) → AMP + Phosphatidylethanolamine (dioctadecanoyl, n-C18:0) + Diphosphate  (cytosol)
   Genes: WP_013935334.1

60. 2-acyl-glycerophospho-glycerol acyltransferase (n-C18:0)
   2-Acyl-sn-glycero-3-phosphoglycerol (n-C18:0) + ATP + Octadecanoate (n-C18:0) → AMP + Phosphatidylglycerol (dioctadecanoyl, n-C18:0) + Diphosphate  (cytosol)
   Genes: WP_013935334.1

61. Acyl-(acyl carrier protein):phosphate acyltransferase (C18:1)
   H+ + Cis-octadec-11-enoyl-[acyl-carrier protein] (n-C18:1) + Phosphate → Acyl carrier protein + Octadecanoyl-phosphate (n-C18:1)  (cytosol)
   Genes: WP_013941335.1

62. Acyl-phosphate:glycerol-3-phosphate acyltransferase (C18:1)
   Glycerol 3-phosphate + Octadecanoyl-phosphate (n-C18:1) → 1-octadec-11-enoyl-sn-glycerol 3-phosphate + H+ + Phosphate  (cytosol)
   Genes: WP_013935395.1

63. 1-octadec-7-enoyl-sn-glycerol 3-phosphate O-acyltransferase (n-C18:1), EC 2.3.1.51
   1-octadec-11-enoyl-sn-glycerol 3-phosphate + Cis-octadec-11-enoyl-[acyl-carrier protein] (n-C18:1) → Acyl carrier protein + 1,2-dioctadec-11-enoyl-sn-glycerol 3-phosphate  (cytosol)
   Genes: WP_013938295.1 or WP_013938553.1 or WP_013942027.1 or WP_013942202.1 or WP_043711382.1

64. CDP-diacylglycerol synthetase (n-C18:1), EC 2.7.7.41
   CTP + H+ + 1,2-dioctadec-11-enoyl-sn-glycerol 3-phosphate → CDP-1,2-dioctadec-11-enoylglycerol + Diphosphate  (cytosol)
   Genes: WP_013939130.1

65. Phosphatidylglycerol synthase (n-C18:1), EC 2.7.8.5
   CDP-1,2-dioctadec-11-enoylglycerol + Glycerol 3-phosphate → CMP + H+ + Phosphatidylglycerophosphate (dioctadec-11-enoyl, n-C18:1)  (cytosol)
   Genes: WP_013941190.1

66. Phosphatidylserine syntase (n-C18:1), EC 2.7.8.8
   CDP-1,2-dioctadec-11-enoylglycerol + L-Serine → CMP + H+ + Phosphatidylserine (dioctadec-11-enoyl, n-C18:1)  (cytosol)
   Genes: WP_013935415.1

67. Phosphatidylserine decarboxylase (n-C18:1), EC 4.1.1.65
   H+ + Phosphatidylserine (dioctadec-11-enoyl, n-C18:1) → CO2 + Phosphatidylethanolamine (dioctadec-11-enoyl, n-C18:1)  (cytosol)
   Genes: WP_013940353.1

68. Acylphosphatase (C18:1)
   H2O + Octadecanoyl-phosphate (n-C18:1) → 2 H+ + Octadecenoate (n-C18:1) + Phosphate  (cytosol)
   Genes: WP_082207294.1

69. 2-acyl-glycerophospho-ethanolamine acyltransferase (n-C18:1)
   2-Acyl-sn-glycero-3-phosphoethanolamine (n-C18:1) + ATP + Octadecenoate (n-C18:1) → AMP + Phosphatidylethanolamine (dioctadec-11-enoyl, n-C18:1) + Diphosphate  (cytosol)
   Genes: WP_013935334.1

70. 2-acyl-glycerophospho-glycerol acyltransferase (n-C18:1)
   2-Acyl-sn-glycero-3-phosphoglycerol (n-C18:1) + ATP + Octadecenoate (n-C18:1) → AMP + Phosphatidylglycerol (dioctadec-11-enoyl, n-C18:1) + Diphosphate  (cytosol)
   Genes: WP_013935334.1

71. Diacylglycerol kinase (n-C12:0)
   1,2-Diacyl-sn-glycerol (didodecanoyl, n-C12:0) + ATP → ADP + H+ + 1,2-didodecanoyl-sn-glycerol 3-phosphate  (cytosol)
   Genes: WP_013937152.1 or WP_013939392.1

72. Diacylglycerol kinase (n-C14:0)
   1,2-Diacyl-sn-glycerol (ditetradecanoyl, n-C14:0) + ATP → ADP + H+ + 1,2-ditetradecanoyl-sn-glycerol 3-phosphate  (cytosol)
   Genes: WP_013937152.1 or WP_013939392.1

73. Diacylglycerol kinase (n-C14:1)
   1,2-Diacyl-sn-glycerol (ditetradec-7-enoyl, n-C14:1) + ATP → ADP + H+ + 1,2-ditetradec-7-enoyl-sn-glycerol 3-phosphate  (cytosol)
   Genes: WP_013937152.1

74. Diacylglycerol kinase (n-C16:0), EC 2.7.1.107
   1,2-Diacyl-sn-glycerol (dihexadecanoyl, n-C16:0) + ATP → ADP + H+ + 1,2-dihexadecanoyl-sn-glycerol 3-phosphate  (cytosol)
   Genes: WP_013937152.1 or WP_013939392.1

75. Diacylglycerol kinase (n-C16:1)
   1,2-Diacyl-sn-glycerol (dihexadec-9-enoyl, n-C16:1) + ATP → ADP + H+ + 1,2-dihexadec-9-enoyl-sn-glycerol 3-phosphate  (cytosol)
   Genes: WP_013937152.1 or WP_013939392.1

76. Diacylglycerol kinase (n-C18:0)
   1,2-Diacyl-sn-glycerol (dioctadecanoyl, n-C18:0) + ATP → ADP + H+ + 1,2-dioctadecanoyl-sn-glycerol 3-phosphate  (cytosol)
   Genes: WP_013937152.1 or WP_013939392.1

77. Diacylglycerol kinase (n-C18:1)
   1,2-Diacyl-sn-glycerol (dioctadec-11-enoyl, n-C18:1) + ATP → ADP + H+ + 1,2-dioctadec-11-enoyl-sn-glycerol 3-phosphate  (cytosol)
   Genes: WP_013937152.1 or WP_013939392.1

78. Lysophospholipase L2 (2-acylglycerophosphoethanolamine, n-C12:0)
   2-Acyl-sn-glycero-3-phosphoethanolamine (n-C12:0) + H2O → Dodecanoate (n-C12:0) + Sn-Glycero-3-phosphoethanolamine + H+  (cytosol)

79. Glycerophosphodiester phosphodiesterase (Glycerophosphoethanolamine), EC 3.1.4.46
   Sn-Glycero-3-phosphoethanolamine + H2O → Ethanolamine + Glycerol 3-phosphate + H+  (cytosol)
   Genes: WP_013938491.1 or WP_013939167.1

80. Glycerol-3-phosphate acyltransferase (C12:0), EC 2.3.1.15
   Dodecanoyl-ACP (n-C12:0ACP) + Glycerol 3-phosphate → 1-dodecanoyl-sn-glycerol 3-phosphate + Acyl carrier protein  (cytosol)
   Genes: WP_013939866.1 or (WP_013939866.1 and WP_013941332.1)

81. Glycerol-3-phosphate acyltransferase (C14:0), EC 2.3.1.15
   Glycerol 3-phosphate + Myristoyl-ACP (n-C14:0ACP) → 1-tetradecanoyl-sn-glycerol 3-phosphate + Acyl carrier protein  (cytosol)
   Genes: WP_013939866.1 or (WP_013939866.1 and WP_013941332.1)

82. Glycerol-3-phosphate acyltransferase (C14:1), EC 2.3.1.15
   Glycerol 3-phosphate + Cis-tetradec-7-enoyl-[acyl-carrier protein] (n-C14:1) → 1-tetradec-7-enoyl-sn-glycerol 3-phosphate + Acyl carrier protein  (cytosol)
   Genes: WP_013939866.1 or (WP_013939866.1 and WP_013941332.1)

83. Glycerol-3-phosphate acyltransferase (C16:0), EC 2.3.1.15
   Glycerol 3-phosphate + Palmitoyl-ACP (n-C16:0ACP) → 1-hexadecanoyl-sn-glycerol 3-phosphate + Acyl carrier protein  (cytosol)
   Genes: WP_013939866.1 or (WP_013939866.1 and WP_013941332.1)

84. Glycerol-3-phosphate acyltransferase (C16:1), EC 2.3.1.15
   Glycerol 3-phosphate + Cis-hexadec-9-enoyl-[acyl-carrier protein] (n-C16:1) → 1-hexadec-9-enoyl-sn-glycerol 3-phosphate + Acyl carrier protein  (cytosol)
   Genes: WP_013939866.1 or (WP_013939866.1 and WP_013941332.1)

85. Glycerol-3-phosphate acyltransferase (C18:0), EC 2.3.1.15
   Glycerol 3-phosphate + Octadecanoyl-ACP (n-C18:0ACP) → 1-octadecanoyl-sn-glycerol 3-phosphate + Acyl carrier protein  (cytosol)
   Genes: WP_013939866.1 or (WP_013939866.1 and WP_013941332.1)

86. Glycerol-3-phosphate acyltransferase (C18:1), EC 2.3.1.15
   Glycerol 3-phosphate + Cis-octadec-11-enoyl-[acyl-carrier protein] (n-C18:1) → 1-octadec-11-enoyl-sn-glycerol 3-phosphate + Acyl carrier protein  (cytosol)
   Genes: WP_013939866.1 or (WP_013939866.1 and WP_013941332.1)

87. Glycerol-3-phosphate dehydrogenase (NAD), EC 1.1.1.94
   Glycerol 3-phosphate + NAD+ ⇌ Dihydroxyacetone phosphate + H+ + NADH  (cytosol)
   Genes: WP_013935505.1 or WP_013937025.1

88. Lysophospholipase L2 (2-acylglycerophosphoethanolamine, n-C14:0)
   2-Acyl-sn-glycero-3-phosphoethanolamine (n-C14:0) + H2O → Sn-Glycero-3-phosphoethanolamine + H+ + Tetradecanoate (n-C14:0)  (cytosol)

89. Lysophospholipase L2 (2-acylglycerophosphoethanolamine, n-C14:1)
   2-Acyl-sn-glycero-3-phosphoethanolamine (n-C14:1) + H2O → Sn-Glycero-3-phosphoethanolamine + H+ + Tetradecenoate (n-C14:1)  (cytosol)

90. Lysophospholipase L2 (2-acylglycerophosphoethanolamine, n-C16:0), EC 3.1.1.5
   2-Acyl-sn-glycero-3-phosphoethanolamine (n-C16:0) + H2O → Sn-Glycero-3-phosphoethanolamine + H+ + Hexadecanoate (n-C16:0)  (cytosol)
   Genes: WP_013941200.1

91. Lysophospholipase L2 (2-acylglycerophosphoethanolamine, n-C16:1)
   2-Acyl-sn-glycero-3-phosphoethanolamine (n-C16:1) + H2O → Sn-Glycero-3-phosphoethanolamine + H+ + Hexadecenoate (n-C16:1)  (cytosol)

92. Lysophospholipase L2 (2-acylglycerophosphoethanolamine, n-C18:0), EC 3.1.1.5
   2-Acyl-sn-glycero-3-phosphoethanolamine (n-C18:0) + H2O → Sn-Glycero-3-phosphoethanolamine + H+ + Octadecanoate (n-C18:0)  (cytosol)
   Genes: WP_013941200.1

93. Lysophospholipase L2 (2-acylglycerophosphoethanolamine, n-C18:1)
   2-Acyl-sn-glycero-3-phosphoethanolamine (n-C18:1) + H2O → Sn-Glycero-3-phosphoethanolamine + H+ + Octadecenoate (n-C18:1)  (cytosol)

94. Lysophospholipase L2 (2-acylglycerophosphoglycerol, n-C12:0)
   2-Acyl-sn-glycero-3-phosphoglycerol (n-C12:0) + H2O → Dodecanoate (n-C12:0) + Glycerophosphoglycerol + H+  (cytosol)

95. Glycerophosphodiester phosphodiesterase (Glycerophosphoglycerol), EC 3.1.4.46
   Glycerophosphoglycerol + H2O → Glycerol + Glycerol 3-phosphate + H+  (cytosol)
   Genes: WP_013938491.1 or WP_013939167.1

96. Lysophospholipase L2 (2-acylglycerophosphoglycerol, n-C14:0)
   2-Acyl-sn-glycero-3-phosphoglycerol (n-C14:0) + H2O → Glycerophosphoglycerol + H+ + Tetradecanoate (n-C14:0)  (cytosol)

97. Lysophospholipase L2 (2-acylglycerophosphoglycerol, n-C14:1)
   2-Acyl-sn-glycero-3-phosphoglycerol (n-C14:1) + H2O → Glycerophosphoglycerol + H+ + Tetradecenoate (n-C14:1)  (cytosol)

98. Lysophospholipase L2 (2-acylglycerophosphoglycerol, n-C16:0)
   2-Acyl-sn-glycero-3-phosphoglycerol (n-C16:0) + H2O → Glycerophosphoglycerol + H+ + Hexadecanoate (n-C16:0)  (cytosol)

99. Lysophospholipase L2 (2-acylglycerophosphoglycerol, n-C16:1)
   2-Acyl-sn-glycero-3-phosphoglycerol (n-C16:1) + H2O → Glycerophosphoglycerol + H+ + Hexadecenoate (n-C16:1)  (cytosol)

100. Lysophospholipase L2 (2-acylglycerophosphoglycerol, n-C18:0)
   2-Acyl-sn-glycero-3-phosphoglycerol (n-C18:0) + H2O → Glycerophosphoglycerol + H+ + Octadecanoate (n-C18:0)  (cytosol)

101. Lysophospholipase L2 (2-acylglycerophosphoglycerol, n-C18:1)
   2-Acyl-sn-glycero-3-phosphoglycerol (n-C18:1) + H2O → Glycerophosphoglycerol + H+ + Octadecenoate (n-C18:1)  (cytosol)

102. Phosphatidylglycerol phosphate phosphatase (periplasm, n-C14:0), EC 3.1.3.27
   H2O + Phosphatidylglycerophosphate (didodecanoyl, n-C12:0) → Phosphatidylglycerol (didodecanoyl, n-C12:0) + Phosphate  (periplasm)

103. Cardiolipin synthase (periplasmic, n-C12:0)
   2 Phosphatidylglycerol (didodecanoyl, n-C12:0) ⇌ Cardiolipin (tetradodecanoyl, n-C12:0) + Glycerol  (periplasm)
   Genes: WP_013936720.1 or WP_013937939.1 or WP_013938030.1 or WP_043709036.1 or WP_043712493.1

104. Cardiolipin hydrolase (periplasm, n-C12:0)
   Cardiolipin (tetradodecanoyl, n-C12:0) + H2O → H+ + 1,2-didodecanoyl-sn-glycerol 3-phosphate + Phosphatidylglycerol (didodecanoyl, n-C12:0)  (periplasm)

105. Phosphatidate phosphatase (periplasmic, n-C12:0)
   H2O + 1,2-didodecanoyl-sn-glycerol 3-phosphate → 1,2-Diacyl-sn-glycerol (didodecanoyl, n-C12:0) + Phosphate  (periplasm)

106. Phospholipase A1 (phosphatidylglycerol, n-C12:0) (periplasm)
   H2O + Phosphatidylglycerol (didodecanoyl, n-C12:0) → 2-Acyl-sn-glycero-3-phosphoglycerol (n-C12:0) + Dodecanoate (n-C12:0) + H+  (periplasm)

107. Cardiolipin synthase (periplasmic, n-C14:0)
   2 Phosphatidylglycerol (ditetradecanoyl, n-C14:0) ⇌ Cardiolipin (tetratetradecanoyl, n-C14:0) + Glycerol  (periplasm)
   Genes: WP_013936720.1 or WP_013938030.1 or WP_043709036.1 or WP_043712493.1

108. Cardiolipin hydrolase (periplasm, n-C14:0)
   Cardiolipin (tetratetradecanoyl, n-C14:0) + H2O → H+ + 1,2-ditetradecanoyl-sn-glycerol 3-phosphate + Phosphatidylglycerol (ditetradecanoyl, n-C14:0)  (periplasm)

109. Phosphatidate phosphatase (periplasmic, n-C14:0)
   H2O + 1,2-ditetradecanoyl-sn-glycerol 3-phosphate → 1,2-Diacyl-sn-glycerol (ditetradecanoyl, n-C14:0) + Phosphate  (periplasm)

110. Phospholipase A1 (phosphatidylglycerol, n-C14:0) (periplasm)
   H2O + Phosphatidylglycerol (ditetradecanoyl, n-C14:0) → 2-Acyl-sn-glycero-3-phosphoglycerol (n-C14:0) + H+ + Tetradecanoate (n-C14:0)  (periplasm)

111. Cardiolipin synthase (periplasmic, n-C14:1)
   2 Phosphatidylglycerol (ditetradec-7-enoyl, n-C14:1) ⇌ Cardiolipin (tetratetradec-7-enoyl, n-C14:1) + Glycerol  (periplasm)
   Genes: WP_013936720.1 or WP_013938030.1 or WP_043709036.1 or WP_043712493.1

112. Cardiolipin hydrolase (periplasm, n-C14:1)
   Cardiolipin (tetratetradec-7-enoyl, n-C14:1) + H2O → H+ + 1,2-ditetradec-7-enoyl-sn-glycerol 3-phosphate + Phosphatidylglycerol (ditetradec-7-enoyl, n-C14:1)  (periplasm)

113. Phosphatidate phosphatase (periplasmic, n-C14:1)
   H2O + 1,2-ditetradec-7-enoyl-sn-glycerol 3-phosphate → 1,2-Diacyl-sn-glycerol (ditetradec-7-enoyl, n-C14:1) + Phosphate  (periplasm)

114. Phospholipase A1 (phosphatidylglycerol, n-C14:1) (periplasm)
   H2O + Phosphatidylglycerol (ditetradec-7-enoyl, n-C14:1) → 2-Acyl-sn-glycero-3-phosphoglycerol (n-C14:1) + H+ + Tetradecenoate (n-C14:1)  (periplasm)

115. Cardiolipin synthase (periplasmic, n-C16:0)
   2 Phosphatidylglycerol (dihexadecanoyl, n-C16:0) ⇌ Cardiolipin (tetrahexadecanoyl, n-C16:0) + Glycerol  (periplasm)
   Genes: WP_013936720.1 or WP_013937939.1 or WP_013938030.1 or WP_043709036.1 or WP_043712493.1

116. Cardiolipin hydrolase (periplasm, n-C16:0)
   Cardiolipin (tetrahexadecanoyl, n-C16:0) + H2O → H+ + 1,2-dihexadecanoyl-sn-glycerol 3-phosphate + Phosphatidylglycerol (dihexadecanoyl, n-C16:0)  (periplasm)

117. Phosphatidate phosphatase (periplasmic, n-C16:0), EC 3.1.3.4
   H2O + 1,2-dihexadecanoyl-sn-glycerol 3-phosphate → 1,2-Diacyl-sn-glycerol (dihexadecanoyl, n-C16:0) + Phosphate  (periplasm)

118. Phospholipase A1 (phosphatidylglycerol, n-C16:0) (periplasm)
   H2O + Phosphatidylglycerol (dihexadecanoyl, n-C16:0) → 2-Acyl-sn-glycero-3-phosphoglycerol (n-C16:0) + H+ + Hexadecanoate (n-C16:0)  (periplasm)

119. Cardiolipin synthase (periplasmic, n-C16:1)
   2 Phosphatidylglycerol (dihexadec-9-enoyl, n-C16:1) ⇌ Cardiolipin (tetrahexadec-9-enoyl, n-C16:1) + Glycerol  (periplasm)
   Genes: WP_013936720.1 or WP_013937939.1 or WP_013938030.1 or WP_043709036.1 or WP_043712493.1

120. Cardiolipin hydrolase (periplasm, n-C16:1)
   Cardiolipin (tetrahexadec-9-enoyl, n-C16:1) + H2O → H+ + 1,2-dihexadec-9-enoyl-sn-glycerol 3-phosphate + Phosphatidylglycerol (dihexadec-9-enoyl, n-C16:1)  (periplasm)

121. Phosphatidate phosphatase (periplasmic, n-C16:1)
   H2O + 1,2-dihexadec-9-enoyl-sn-glycerol 3-phosphate → 1,2-Diacyl-sn-glycerol (dihexadec-9-enoyl, n-C16:1) + Phosphate  (periplasm)

122. Phospholipase A1 (phosphatidylglycerol, n-C16:1) (periplasm)
   H2O + Phosphatidylglycerol (dihexadec-9-enoyl, n-C16:1) → 2-Acyl-sn-glycero-3-phosphoglycerol (n-C16:1) + H+ + Hexadecenoate (n-C16:1)  (periplasm)

123. Cardiolipin synthase (periplasmic, n-C18:0)
   2 Phosphatidylglycerol (dioctadecanoyl, n-C18:0) ⇌ Cardiolipin (tetraoctadecanoyl, n-C18:0) + Glycerol  (periplasm)
   Genes: WP_013936720.1 or WP_013937939.1 or WP_013938030.1 or WP_043709036.1 or WP_043712493.1

124. Cardiolipin hydrolase (periplasm, n-C18:0)
   Cardiolipin (tetraoctadecanoyl, n-C18:0) + H2O → H+ + 1,2-dioctadecanoyl-sn-glycerol 3-phosphate + Phosphatidylglycerol (dioctadecanoyl, n-C18:0)  (periplasm)

125. Phosphatidate phosphatase (periplasmic, n-C18:0)
   H2O + 1,2-dioctadecanoyl-sn-glycerol 3-phosphate → 1,2-Diacyl-sn-glycerol (dioctadecanoyl, n-C18:0) + Phosphate  (periplasm)

126. Phospholipase A1 (phosphatidylglycerol, n-C18:0) (periplasm)
   H2O + Phosphatidylglycerol (dioctadecanoyl, n-C18:0) → 2-Acyl-sn-glycero-3-phosphoglycerol (n-C18:0) + H+ + Octadecanoate (n-C18:0)  (periplasm)

127. Cardiolipin synthase (periplasmic, n-C18:1)
   2 Phosphatidylglycerol (dioctadec-11-enoyl, n-C18:1) ⇌ Cardiolipin (tetraoctadec-11-enoyl, n-C18:1) + Glycerol  (periplasm)
   Genes: WP_013936720.1 or WP_013937939.1 or WP_013938030.1 or WP_043709036.1 or WP_043712493.1

128. Cardiolipin hydrolase (periplasm, n-C18:1)
   Cardiolipin (tetraoctadec-11-enoyl, n-C18:1) + H2O → H+ + 1,2-dioctadec-11-enoyl-sn-glycerol 3-phosphate + Phosphatidylglycerol (dioctadec-11-enoyl, n-C18:1)  (periplasm)

129. Phosphatidate phosphatase (periplasmic, n-C18:1)
   H2O + 1,2-dioctadec-11-enoyl-sn-glycerol 3-phosphate → 1,2-Diacyl-sn-glycerol (dioctadec-11-enoyl, n-C18:1) + Phosphate  (periplasm)

130. Phospholipase A1 (phosphatidylglycerol, n-C18:1) (periplasm)
   H2O + Phosphatidylglycerol (dioctadec-11-enoyl, n-C18:1) → 2-Acyl-sn-glycero-3-phosphoglycerol (n-C18:1) + H+ + Octadecenoate (n-C18:1)  (periplasm)

131. Phosphatidylglycerol phosphate phosphatase (periplasm, n-C14:0)
   H2O + Phosphatidylglycerophosphate (ditetradecanoyl, n-C14:0) → Phosphatidylglycerol (ditetradecanoyl, n-C14:0) + Phosphate  (periplasm)

132. Phosphatidylglycerol phosphate phosphatase (periplasm, n-C14:1)
   H2O + Phosphatidylglycerophosphate (ditetradec-7-enoyl, n-C14:1) → Phosphatidylglycerol (ditetradec-7-enoyl, n-C14:1) + Phosphate  (periplasm)

133. Phosphatidylglycerol phosphate phosphatase (periplasm, n-C16:0), EC 3.1.3.27
   H2O + Phosphatidylglycerophosphate (dihexadecanoyl, n-C16:0) → Phosphatidylglycerol (dihexadecanoyl, n-C16:0) + Phosphate  (periplasm)

134. Phosphatidylglycerol phosphate phosphatase (periplasm, n-C16:1), EC 3.1.3.27
   H2O + Phosphatidylglycerophosphate (dihexadec-9-enoyl, n-C16:1) → Phosphatidylglycerol (dihexadec-9-enoyl, n-C16:1) + Phosphate  (periplasm)

135. Phosphatidylglycerol phosphate phosphatase (periplasm, n-C18:0), EC 3.1.3.27
   H2O + Phosphatidylglycerophosphate (dioctadecanoyl, n-C18:0) → Phosphatidylglycerol (dioctadecanoyl, n-C18:0) + Phosphate  (periplasm)

136. Phosphatidylglycerol phosphate phosphatase (periplasm, n-C18:1), EC 3.1.3.27
   H2O + Phosphatidylglycerophosphate (dioctadec-11-enoyl, n-C18:1) → Phosphatidylglycerol (dioctadec-11-enoyl, n-C18:1) + Phosphate  (periplasm)

137. Phospholipase A1 (phosphatidylethanolamine, n-C12:0) (periplasm)
   H2O + Phosphatidylethanolamine (didodecanoyl, n-C12:0) → 2-Acyl-sn-glycero-3-phosphoethanolamine (n-C12:0) + Dodecanoate (n-C12:0) + H+  (periplasm)

138. Phospholipase A1 (phosphatidylethanolamine, n-C14:0) (periplasm)
   H2O + Phosphatidylethanolamine (ditetradecanoyl, n-C14:0) → 2-Acyl-sn-glycero-3-phosphoethanolamine (n-C14:0) + H+ + Tetradecanoate (n-C14:0)  (periplasm)

139. Phospholipase A1 (phosphatidylethanolamine, n-C14:1) (periplasm)
   H2O + Phosphatidylethanolamine (ditetradec-7-enoyl, n-C14:1) → 2-Acyl-sn-glycero-3-phosphoethanolamine (n-C14:1) + H+ + Tetradecenoate (n-C14:1)  (periplasm)

140. Phospholipase A1 (phosphatidylethanolamine, n-C16:0) (periplasm), EC 3.1.1.32
   H2O + Phosphatidylethanolamine (dihexadecanoyl, n-C16:0) → 2-Acyl-sn-glycero-3-phosphoethanolamine (n-C16:0) + H+ + Hexadecanoate (n-C16:0)  (periplasm)

141. Phospholipase A1 (phosphatidylethanolamine, n-C16:1) (periplasm)
   H2O + Phosphatidylethanolamine (dihexadec-9enoyl, n-C16:1) → 2-Acyl-sn-glycero-3-phosphoethanolamine (n-C16:1) + H+ + Hexadecenoate (n-C16:1)  (periplasm)

142. Phospholipase A1 (phosphatidylethanolamine, n-C18:0) (periplasm), EC 3.1.1.32
   H2O + Phosphatidylethanolamine (dioctadecanoyl, n-C18:0) → 2-Acyl-sn-glycero-3-phosphoethanolamine (n-C18:0) + H+ + Octadecanoate (n-C18:0)  (periplasm)

143. Phospholipase A1 (phosphatidylethanolamine, n-C18:1) (periplasm)
   H2O + Phosphatidylethanolamine (dioctadec-11-enoyl, n-C18:1) → 2-Acyl-sn-glycero-3-phosphoethanolamine (n-C18:1) + H+ + Octadecenoate (n-C18:1)  (periplasm)

Genes: WP_013935334.1, WP_013941335.1, WP_013938295.1, WP_013938553.1, WP_013942027.1, WP_043711382.1, WP_013939257.1, WP_013939895.1, WP_013940640.1, WP_013942202.1, WP_013935395.1, WP_082207294.1, WP_013936720.1, WP_013937939.1, WP_013938030.1, WP_043709036.1, WP_043712493.1, WP_013937152.1, WP_013939392.1, WP_013939130.1, WP_013939866.1, WP_013941332.1, WP_013935505.1, WP_013937025.1, WP_013938491.1, WP_013939167.1, WP_013941200.1, WP_013941190.1, WP_013937056.1, WP_013940353.1, WP_013935415.1